Nitrate reduction (denitrification) in Natronococcus pandeyae

Class: Nitrogen metabolism. Proteins placed by automatic annotation (unreviewed entries).

Sub-pathway: dinitrogen from nitrate
Step 4 of 4: nitrous-oxide reductase (EC 1.7.2.4). Genes: CV102_21805 (A0A8J8Q2D9)
  N2 + 2 Fe(III)-[cytochrome c] + H2O = nitrous oxide + 2 Fe(II)-[cytochrome c] + 2 H(+) [RHEA:43108]
